L-serine biosynthesis in Pelagovum pacificum

Class: Amino-acid biosynthesis. Proteins placed by automatic annotation (unreviewed entries).

Sub-pathway: L-serine from 3-phospho-D-glycerate
Step 1 of 3: phosphoglycerate dehydrogenase (EC 1.1.1.95); 2-oxoglutarate reductase (EC 1.1.1.399). Genes: FHY64_11755 (A0A5C5GGT7)
  (2R)-3-phosphoglycerate + NAD(+) = 3-phosphooxypyruvate + NADH + H(+) [RHEA:12641]
  (R)-2-hydroxyglutarate + NAD(+) = 2-oxoglutarate + NADH + H(+) [RHEA:49612]
Step 2 of 3: phosphoserine transaminase (EC 2.6.1.52). Genes: FHY64_11750 (A0A5C5GGP2)
  O-phospho-L-serine + 2-oxoglutarate = 3-phosphooxypyruvate + L-glutamate [RHEA:14329]
Step 3 of 3: phosphoserine phosphatase (EC 3.1.3.3). Genes: serB (FHY64_11745, A0A5C5GJ62)
  O-phospho-L-serine + H2O = L-serine + phosphate [RHEA:21208]
  O-phospho-D-serine + H2O = D-serine + phosphate [RHEA:24873]
